Oxidative phosphorylation in Parastrongyloides trichosuri

Class: Energy metabolism. Proteins placed by automatic annotation (unreviewed entries).

Member: cytochrome-c oxidase (EC 7.1.1.9). Genes: A0A0N5A070, A0A0N5A071, A0A0N5A072
  4 Fe(II)-[cytochrome c] + O2 + 8 H(+)(in) = 4 Fe(III)-[cytochrome c] + 2 H2O + 4 H(+)(out) [RHEA:11436]
Other members. Genes: A0A0N4Z2A8, A0A0N4ZF02, A0A0N4ZMJ7
